Organism: Quercus lobata
Source: ValleyoakCyc enzyme list, placed on PMN pathways by enzyme name (computationally predicted pathway/genome database)

Reactions in order:
1. D-ribulose-1,5-bisphosphate + dioxygen => 2-phosphoglycolate + 3-phospho-D-glycerate + 2 H+ (EC 1.13.11)
   no enzyme is linked to this step in the database
2. H2O + 2-phosphoglycolate => glycolate + phosphate (EC 3.1.3.18)
   enzyme: phosphoglycolate phosphatase, encoded by QL05P066733, QL01P050972, QL01P051002
3. glycolate + dioxygen => glyoxylate + hydrogen peroxide (EC 1.1.3.15)
   no enzyme is linked to this step in the database
4. glycine + hydroxypyruvate <=> glyoxylate + L-serine (EC 2.6.1.45)
   enzyme: serine-glyoxylate aminotransferase, encoded by QL01P017697
5. H+ + hydroxypyruvate + NADH <=> D-glycerate + NAD+ (EC 1.1.1.29)
   no enzyme is linked to this step in the database
6. D-glycerate + ATP => H+ + 3-phospho-D-glycerate + ADP (EC 2.7.1.31)
   enzyme: D-glycerate 3-kinase, encoded by QL05P025470
7. glycine + a tetrahydrofolate + NAD+ => a 5,10-methylenetetrahydrofolate + ammonium + CO2 + NADH (EC 1.4.1.27)
   enzyme: gcv system, encoded by QL04P061596, QL04P061601, QL11P016596, QL11P016627, QL11P016768, QL11P017166, QL11P017272
   follows step 4
8. L-glutamate + glyoxylate <=> 2-oxoglutarate + glycine (EC 2.6.1.4)
   enzyme: glycine transaminase, encoded by QL03P058498, QL01P017697
   follows step 3
9. glycine + a 5,10-methylenetetrahydrofolate + H2O <=> L-serine + a tetrahydrofolate (EC 2.1.2.1)
   enzyme: 5,10-methylenetetrahydrofolate:glycine hydroxymethyltransferase, encoded by QL05P000849, QL05P001139, QL06P025780, QL06P037307, QL06P037328, QL08P016926, QL08P057033, QL02P001520, QL09P023356, QL02P065562, QL02P099368, QL12P023387, QL12P035455, QL12P039952, QL93P0869_0065, QL93P1879_0003, QL93P2009_0008
   follows step 7

Genes (30): PGLP2, QL01P050972, QL01P051002, AGT, QL05P025470, QL04P061596, QL04P061601, QL11P016596, QL11P016627, QL11P016768, QL11P017166, QL11P017272, AOAT2, QL05P000849, QL05P001139, QL06P025780, QL06P037307, QL06P037328, QL08P016926, QL08P057033, SHM3, QL09P023356, QL02P065562, QL02P099368, QL12P023387, SHM7, QL12P039952, QL93P0869_0065, QL93P1879_0003, QL93P2009_0008

This is the pathway photorespiration

Identifier: PWY-181
Synonyms: C2 photorespiratory carbon oxidation cycle; PCO cycle
Pathway class: Photosynthesis
Linked pathways: glycolate -> glycolate and glyoxylate degradation II; hydrogen peroxide -> superoxide radicals degradation; 3-phospho-D-glycerate -> Calvin-Benson-Bassham cycle; D-ribulose-1,5-bisphosphate -> Calvin-Benson-Bassham cycle
Evidence in the reference record: computational

Summary (from the reference record of this pathway):
General Information: Rubisco (ribulose bisphosphate carboxylase/oxygenase) is a bifunctional enzyme that catalyzes both the carboxylation and oxygenation of D-ribulose-1,5-bisphosphate (RuBP). The carboxylation process is generally known as CO2 fixation (Calvin-Benson-Bassham cycle) whereas the oxygenation process is known as photorespiration (this pathway). Oxygenation of RuBP leads to the production of one molecule of 3-phospho-D-glycerate and one of 2-phosphoglycolate. The two substrates (O2 and CO2) are competitive with regard to rubisco, so that an increase in CO2 concentration inhibits oxygenation and vice versa. Another important factor influencing the rate of oxygenation is temperature. Photorespiration is enhanced by high temperature. The reasons for this are twofold: (i) as temperatures increase the solubility of CO2 diminishes more rapidly than that of O2 and (ii) the specificity factor (Ω) of Rubisco (which represents a measure of the relative specificity of CO2 with O2) decreases with increasing temperatures between 7°C and 35°C. Under conditions of low CO2 and high O2 concentrations, RuBP is oxidized to 3-phosphoglycerate and 2-phosphoglycolate. The latter cannot be used in the Calvin-Benson-Bassham cycle and, instead, is salvaged in the photorespiration pathway. This salvage pathway involves three types of organelles: chloroplasts, peroxisomes and mitochondria. The main features of this pathway include: (i) the conversion of two-carbon molecule, 2-phosphoglycolate, into glycine; (ii) the decarboxylation of two glycines, which generates serine, CO2 and NH3; and (iii) the conversion of the three-carbon serine into 3-phosphoglycerate, which re-enters the CO2 fixation Calvin-Benson-Bassham cycle. The first step of the pathway involves the dephosphorylation of 2-phosphoglycolate, which not only recycles Pi within the chloroplast but also prevents accumulation of 2-phosphoglycolate, a potent inhibitor of triose-P isomerase (EC 5.3.1.1). In its dephosphorylated form glycolate is exported to the cytoplasm where it is oxidized in the peroxisomes to glyoxylate. The hydrogen peroxide generated during this step is detoxified by catalases (see superoxide radicals degradation; [PMID 15012254]) in the peroxisome. Glyoxylate is then converted into glycine by two different enzymes: serine:glyoxylate aminotransferase (EC 2.6.1.45) and glutamate:glyoxylate aminotransferase (EC 2.6.1.4). The actual desired outcome is the conversion of glyoxylate into hydroxypyruvate, which is the other products of serine:glyoxylate aminotransferase (glyoxylate + L-serine ↔ hydroxypyruvate + glycine). Glycine is in fact converted into serine in the mitochondrion by glycine decarboxylase where it is extremely abundant. Glycine decarboxylase has four different subunit (P, H, T and L), which catalyze the transfer of a methylene group from glycine to tetrahydropteroyl mono-L-glutamate with the concomitant release of NH3 and CO2, and production of NADH. [Note: NH3, which is an extremely valuable resource, is efficiently refixed by glutamine synthetase (EC 6.3.1.2) in the chloroplast. Moreover, the release of CO2 during the formation of serine decreases the overall efficiency of photosynthesis.] The methylene group is then transferred to another glycine molecule to form serine by a serine hydroxylmetyltransferase (EC 2.1.2.1). Back in the peroxisome, serine is used to convert glyoxylate into hydroxypyruvate via serine:glyoxylate aminotransferase (EC 2.6.1.45) as mentioned above. The last of the peroxisome steps consists in the reduction of hydroxypyruvate into D-glycerate by an NADH-dependent hydroxypyruvate reductase. Glycerate is then redirected to the chloroplast where it is phosphorylated to 3-phospho-D-glycerate and reenters the Calvin cycle. The outcome of photorespiration is loss of CO2 and energy in photosynthetic cells. The biological function of photorespiration is not clear. One possibility is that photorespiration is necessary under conditions of high light intensity and low CO2 concentration (i.e. when stomata is closed under water stress) to dissipate excess ATP and reducing power from the photosynthesis light reactions, thus to prevent damage to the photosynthetic apparatus.
